Glycerol degradation via glycerol kinase pathway in Gordonia malaquae NBRC 108250

Class: Polyol metabolism. Proteins placed by automatic annotation (unreviewed entries).

Sub-pathway: sn-glycerol 3-phosphate from glycerol
Step 1 of 1: glycerol kinase (EC 2.7.1.30). Genes: glpK (GM1_020_00580, M3VG78)
  glycerol + ATP = sn-glycerol 3-phosphate + ADP + H(+) [RHEA:21644]
